Organism: Aspergillus clavatus NRRL 1. Proteins placed by automatic annotation (unreviewed entries).

Sub-pathway: prephenate from chorismate
Step 1 of 1: chorismate mutase (EC 5.4.99.5). Genes: ACLA_016110 (A1CBP7)
  chorismate = prephenate [RHEA:13897]

Pathway: prephenate biosynthesis (metabolic intermediate biosynthesis) in Aspergillus clavatus NRRL 1.
